# Benzoate degradation - Glaciimonas sp. PAMC28666
KEGG pathway glc00362
Organism: Glaciimonas sp. PAMC28666 (Prokaryotes > Bacteria > Betaproteobacteria > Glaciimonas)
Derived from the reference map by orthology, which does not show that the pathway is active here.
Class: Metabolism > Xenobiotics biodegradation and metabolism

## Catechol ortho-cleavage, catechol => 3-oxoadipate (module M00568, complete in this genome)
Step 1: Catechol => cis,cis-Muconate. Catechol + Oxygen <=> cis,cis-Muconate (R00817, EC 1.13.11.1). Catalysed by catechol 1,2-dioxygenase: catA (JQN73_16200).
Step 2: cis,cis-Muconate <=> (S)-5-Oxo-2,5-dihydrofuran-2-acetate (R06989, EC 5.5.1.1). Catalysed by muconate cycloisomerase: JQN73_16210.
Step 3: (S)-5-Oxo-2,5-dihydrofuran-2-acetate <=> 2-Oxo-2,3-dihydrofuran-5-acetate (R06990, EC 5.3.3.4). Catalysed by muconolactone D-isomerase: catC (JQN73_16205).
Step 4: 2-Oxo-2,3-dihydrofuran-5-acetate => 3-Oxoadipate. 2-Oxo-2,3-dihydrofuran-5-acetate + H2O <=> 3-Oxoadipate (R02991, EC 3.1.1.24). Catalysed by 3-oxoadipate enol-lactonase: pcaD (JQN73_16175), JQN73_20825.

## Further reactions
  Cyclohexane-1-carbonyl-CoA => Cyclohex-1-ene-1-carbonyl-CoA. Cyclohexane-1-carbonyl-CoA + Acceptor <=> Cyclohex-1-ene-1-carbonyl-CoA + Reduced acceptor (R05619, EC 1.3.-.-). Catalysed by cyclohexanecarboxyl-CoA dehydrogenase: JQN73_15760.
  2-Hydroxy-2,4-pentadienoate => 4-Hydroxy-2-oxopentanoate. 2-Hydroxy-2,4-pentadienoate + H2O <=> 4-Hydroxy-2-oxopentanoate (R02601, EC 4.2.1.80). Catalysed by 2-keto-4-pentenoate hydratase: JQN73_06300, JQN73_11895.
  2-Hydroxymuconate <=> gamma-Oxalocrotonate (R03966, EC 5.3.2.6). Catalysed by 4-oxalocrotonate tautomerase: JQN73_07775.
  3-Oxoadipate => 3-Oxoadipyl-CoA. Succinyl-CoA + 3-Oxoadipate <=> Succinate + 3-Oxoadipyl-CoA (R02990, EC 2.8.3.6). Catalysed by 3-oxoadipate CoA-transferase, alpha subunit: JQN73_20130; 3-oxoadipate CoA-transferase, beta subunit: JQN73_20125.
  3-Oxoadipyl-CoA => Succinyl-CoA + Acetyl-CoA. Succinyl-CoA + Acetyl-CoA <=> CoA + 3-Oxoadipyl-CoA (R00829, EC 2.3.1.16, 2.3.1.174). Catalysed by acetyl-CoA acyltransferase: JQN73_06080; 3-oxoadipyl-CoA thiolase: pcaF (JQN73_20120).
  3,4-Dihydroxybenzoate => 3-Carboxy-cis,cis-muconate. 3,4-Dihydroxybenzoate + Oxygen <=> 3-Carboxy-cis,cis-muconate (R01631, EC 1.13.11.3). Catalysed by protocatechuate 3,4-dioxygenase, alpha subunit: JQN73_20815; protocatechuate 3,4-dioxygenase, beta subunit: pcaH (JQN73_20810).
  3-Carboxy-cis,cis-muconate => 2-Carboxy-2,5-dihydro-5-oxofuran-2-acetate. 2-Carboxy-2,5-dihydro-5-oxofuran-2-acetate <=> 3-Carboxy-cis,cis-muconate (R03307, EC 5.5.1.2). Catalysed by 3-carboxy-cis,cis-muconate cycloisomerase: JQN73_20820.
  2-Carboxy-2,5-dihydro-5-oxofuran-2-acetate <=> 2-Oxo-2,3-dihydrofuran-5-acetate. 2-Carboxy-2,5-dihydro-5-oxofuran-2-acetate <=> 2-Oxo-2,3-dihydrofuran-5-acetate + CO2 (R03470, EC 4.1.1.44). Catalysed by 4-carboxymuconolactone decarboxylase: JQN73_03215.
  4-Hydroxybenzoate <=> 3,4-Dihydroxybenzoate. 4-Hydroxybenzoate + Oxygen + NADPH + H+ <=> 3,4-Dihydroxybenzoate + NADP+ + H2O (R01298, EC 1.14.13.2). Catalysed by p-hydroxybenzoate 3-monooxygenase: JQN73_20285.
  4-Hydroxybenzoyl-CoA => 4-Hydroxybenzoate. 4-Hydroxybenzoyl-CoA + H2O <=> 4-Hydroxybenzoate + CoA (R01301, EC 3.1.2.23). Catalysed by 4-hydroxybenzoyl-CoA thioesterase: JQN73_16700.
  3-Hydroxypimeloyl-CoA => 3-Oxopimeloyl-CoA. 3-Hydroxypimeloyl-CoA + NAD+ <=> 3-Oxopimeloyl-CoA + NADH + H+ (R05305, EC 1.1.1.35). Catalysed by 3-hydroxyacyl-CoA dehydrogenase: JQN73_04700, JQN73_06085, JQN73_16805, JQN73_21760.
  3-Oxopimeloyl-CoA => Glutaryl-CoA. 3-Oxopimeloyl-CoA + CoA <=> Glutaryl-CoA + Acetyl-CoA (R05586, EC 2.3.1.16). Catalysed by acetyl-CoA acyltransferase: JQN73_06080.
  Glutaryl-CoA => Crotonoyl-CoA. Glutaryl-CoA + Electron-transferring flavoprotein <=> Crotonoyl-CoA + Reduced electron-transferring flavoprotein + CO2 (R02488, EC 1.3.8.6). Catalysed by glutaryl-CoA dehydrogenase: JQN73_16715, JQN73_21790.
  Crotonoyl-CoA => (S)-3-Hydroxybutanoyl-CoA. (S)-3-Hydroxybutanoyl-CoA <=> Crotonoyl-CoA + H2O (R03026, EC 4.2.1.17). Catalysed by enoyl-CoA hydratase: JQN73_11845.
  (S)-3-Hydroxybutanoyl-CoA => Acetoacetyl-CoA. (S)-3-Hydroxybutanoyl-CoA + NADP+ <=> Acetoacetyl-CoA + NADPH + H+ (R01976, EC 1.1.1.157). Catalysed by 3-hydroxybutyryl-CoA dehydrogenase: JQN73_04975, JQN73_16710, JQN73_16845.
  Acetoacetyl-CoA => Acetyl-CoA. 2 Acetyl-CoA <=> CoA + Acetoacetyl-CoA (R00238, EC 2.3.1.16, 2.3.1.9). Catalysed by acetyl-CoA C-acetyltransferase: JQN73_03230, JQN73_09045, JQN73_12590, JQN73_12760, JQN73_12765, JQN73_16800, JQN73_21765; acetyl-CoA acyltransferase: JQN73_06080.
  3-Hydroxybenzoate => 2,5-Dihydroxybenzoate. 3-Hydroxybenzoate + Oxygen + NADH + H+ <=> 2,5-Dihydroxybenzoate + NAD+ + H2O (R02589, EC 1.14.13.24). Catalysed by 3-hydroxybenzoate 6-monooxygenase: JQN73_16915.
  Benzoate => (1R,6S)-1,6-Dihydroxycyclohexa-2,4-diene-1-carboxylate. Benzoate + NADH + H+ + Oxygen <=> (1R,6S)-1,6-Dihydroxycyclohexa-2,4-diene-1-carboxylate + NAD+ (R05621, EC 1.14.12.10). Catalysed by benzoate/toluate 1,2-dioxygenase subunit alpha: benA (JQN73_16195); benzoate/toluate 1,2-dioxygenase subunit beta: benB (JQN73_16190); benzoate/toluate 1,2-dioxygenase reductase component: JQN73_16185.
  (1R,6S)-1,6-Dihydroxycyclohexa-2,4-diene-1-carboxylate => Catechol. (1R,6S)-1,6-Dihydroxycyclohexa-2,4-diene-1-carboxylate + NAD+ <=> Catechol + NADH + CO2 + H+ (R00813, EC 1.3.1.25). Catalysed by dihydroxycyclohexadiene carboxylate dehydrogenase: JQN73_16180.
  Benzoate => (1R,6S)-1,6-Dihydroxycyclohexa-2,4-diene-1-carboxylate. Benzoate + NADPH + H+ + Oxygen <=> (1R,6S)-1,6-Dihydroxycyclohexa-2,4-diene-1-carboxylate + NADP+ (R05622, EC 1.14.12.10). Catalysed by benzoate/toluate 1,2-dioxygenase subunit alpha: benA; benzoate/toluate 1,2-dioxygenase subunit beta: benB; benzoate/toluate 1,2-dioxygenase reductase component: JQN73_16185.

## Modules complete in this genome
  Benzoate degradation, benzoate => catechol / methylbenzoate => methylcatechol (M00551)
  Catechol ortho-cleavage, catechol => 3-oxoadipate (M00568)
